7,8-dihydroneopterin triphosphate biosynthesis in Tichodroma muraria

Class: Cofactor biosynthesis. Proteins placed by automatic annotation (unreviewed entries).

Sub-pathway: 7,8-dihydroneopterin triphosphate from GTP
Step 1 of 1: GTP cyclohydrolase I (EC 3.5.4.16). Genes: Gch1 (TICMUR_R00583, A0A850YW64)
  GTP + H2O = 7,8-dihydroneopterin 3'-triphosphate + formate + H(+) [RHEA:17473]
